UMP biosynthesis I

Organism: Zea mays Il14H
Source: MaizeGDB_E2P2_Il14H E2P2 pathway table (computationally predicted pathway/genome database)

Identifier: PWY-5686
Synonyms: uridine-5'-phosphate biosynthesis I; de novo biosynthesis of uridine-5'-phosphate I; de novo biosynthesis of uridine-5'-monophosphate I
Pathway class: UMP Biosynthesis
Linked pathways: UMP -> UTP and CTP de novo biosynthesis; L-aspartate -> L-aspartate biosynthesis; L-glutamine -> L-glutamine biosynthesis I
Evidence in the reference record: experimental

Summary (from the reference record of this pathway):
General background: Besides purines (see superpathway of purine nucleotides de novo biosynthesis I) pyrimidines represent the other class of nucleotides found in all living organisms. Pyrimidines belong to the most important cellular components involved in growth, development and reproduction of plants as well as a large number of essential metabolic progressions such as interconversions from sugar to polysaccharides to glycoproteins and phospholipids [PMID 12369616] [PMID 14977572] [PMID 16024685] [PMID 16669783]. The de novo biosynthesis of pyrimidine nucleotide (this pathway) appears to be one of the most ancient biochemical pathways as it is evolutionary conserved in all species. Although the enzymatic steps in this pathway are conserved throughout all living beings some differences in the enzymes are perceptible between plants and other organisms. While in plants the first three steps are catalyzed by three different proteins such as in bacteria mammals proceed via one multifunctional protein, i.e. CAD (Carbamoylphosphate/synthase-Aspartate/transcarbamoylase-Dihydroorotase) [PMID 8619816]. But then, the last two steps of the pathway are carried out by a bi-functional enzyme in plants and mammals (UMP synthetase) [PMID 2876681] [PMID 9490773] whereas bacteria express two separate proteins for that purpose. Insofar, the plant pathway in terms of enzymes resembles a chimera between prokaryotes and other eukaryotic organisms. All the enzymatic steps but one takes place in the chloroplast [PMID 16664505]. The one exception is the reaction catalyzed by dihydroorotate dehydrogenase, forming orotate (OA) from dihydroorotate (DHO) that has been found to occur in the mitochondria. Therefore the de novo pyrimidine biosynthesis pathway is distributed between two different subcellular locations implying the involvement of transporters. These transporters have to organize the transport of DHO into and OR out of the mitochondria to provide the UMP synthase with the substrate for the final reaction that forms UMP. So far, none of those transporters have been identified yet but recent research concerning a large family of nucleoside transporters in Arabidopsis thaliana indicate that some of them may be functional complementary to transporters involved in yeast pyrimidine metabolism such as the yeast uracil permease [PMID 12810710]. About the pathway: The de novo pyrimidine nucleotide biosynthetic pathway comprises of six enzymatic steps converting carbamoyl phosphate (CP), aspartate and 5-phosphoribosyl-1-pyrophosphate (PRPP) to the first pyrimidin, i.e. uridine-5'-monophosphate (UMP). The first enzyme, carbamoylphosphate synthase (CPSase) forms carbamoyl-phosphate which is not only an intermediate of pyrimidine synthesis but also a precursor for arginine biosynthesis I (via L-ornithine). The CPAse in plants consists of two subunits which are encoded by different genes. The small subunit (CarA - At3g27740) of CPAse exhibits glutamine amidotransferase activity (EC 6.3.5.5) whereas the large subunit (CarB - At1g29900) catalyzes the CPAse reaction (see ammonium + CO2 + 2 ATP + H2O → carbamoyl-phosphate + 2 ADP + phosphate + 3 H+) and is discussed as having regulatory properties. However, the enzyme has not yet been isolated and functionally characterized in Arabidosis. The next step catalyzed by aspartate transcarbamoylase (ATCase) condensates CP with aspartate and forms carbamoylaspartate (CA) [PMID 8041358] which is cyclizised in the following reaction top form the pyrimidine ring in dihydroorotate. The cDNA of Arabidopsis thaliana encoding for the corresponding enzyme, i.e. dihydroorotase has been isolated but remains to be characterized. The dihydroorotic dehydrogenase, the enzyme oxidizing dihydroorotate to yield orotate has been identified in Arabidopsis by functional complementation of auxotrophic yeast mutants [PMID 1303803] and its purified form shown to be structurally and biochemically different from the corresponding animal enzyme [PMID 12372626]. The final two steps, the condensation of orotate with PRPP forming orotidine 5'-monophosphate (OMP) followed by the decarboylation or OMP to finally form UMP is carried out by the bi-functional UMP synthase. The gene encoding this enzyme merges orotate phosphoribosyltransferase activity (5'-domain) and orotidylate decarboxylase acitivity (3'-domain) which has been shown by functional complementation in yeast mutants deficient in either one of those activities [PMID 8041358]. This step is considered as the rate-limiting step of the overall de novo biosynthesis of pyrimidine nucleotides [PMID 9490773].

Reactions in order:
1. 2 ATP + L-glutamine + hydrogen carbonate + H2O => L-glutamate + carbamoyl phosphate + 2 ADP + phosphate + 2 H+ (EC 6.3.5.5; CARBPSYN-RXN)
   enzyme: carbamoyl-phosphate synthase (glutamine-hydrolyzing), encoded by Zm00028ab164640, Zm00028ab194120, Zm00028ab259590, Zm00028ab366490
2. L-aspartate + carbamoyl phosphate => H+ + N-carbamoyl-L-aspartate + phosphate (EC 2.1.3.2; ASPCARBTRANS-RXN)
   enzyme: aspartate carbamoyltransferase, encoded by Zm00028ab183070, Zm00028ab423870
3. H+ + N-carbamoyl-L-aspartate => (S)-dihydroorotate + H2O (EC 3.5.2.3; DIHYDROOROT-RXN)
   enzyme: dihydroorotase, encoded by Zm00028ab132550, Zm00028ab156630
4. an electron-transfer quinone + (S)-dihydroorotate [in] => an electron-transfer quinol + orotate [in] (EC 1.3.5.2; DIHYDROOROTATE-DEHYDROGENASE-RXN; location: inner membrane (sensu Gram-negative Bacteria))
   enzyme: dihydroorotate dehydrogenase (quinone), encoded by Zm00028ab446080
5. 5-phospho-α-D-ribose 1-diphosphate + orotate => orotidine 5'-phosphate + diphosphate (EC 2.4.2.10; OROPRIBTRANS-RXN)
   enzyme: orotate phosphoribosyltransferase, encoded by Zm00028ab144190, Zm00028ab144200, Zm00028ab155800, Zm00028ab368560, Zm00028ab372750
6. orotidine 5'-phosphate + H+ => UMP + CO2 (EC 4.1.1.23; OROTPDECARB-RXN)
   enzyme: orotidine-5'-phosphate decarboxylase, encoded by Zm00028ab144190, Zm00028ab144200, Zm00028ab155800, Zm00028ab368560, Zm00028ab372750

Genes (14): Zm00028ab164640, Zm00028ab194120, Zm00028ab259590, Zm00028ab366490, Zm00028ab183070, Zm00028ab423870, Zm00028ab132550, Zm00028ab156630, Zm00028ab446080, Zm00028ab144190, Zm00028ab144200, Zm00028ab155800, Zm00028ab368560, Zm00028ab372750
